Aromatic Compounds Degradation, B Ketoadipate pathway in Acinetobacter brisouii CIP 110357
Subsystem of EMBL GEMs Acinetobacter brisouii CIP 110357, a genome-scale metabolic model of Acinetobacter brisouii CIP 110357. It holds 11 reactions and 15 genes.
The model file names no subsystems; reactions are grouped by the subsystem or pathway that their identifiers have in BiGG, VMH, KEGG or MetaCyc, so a group may be only a fragment of its pathway.

- 4-Hydroxybenzoate + H+ + NADPH + O2 -> H2O + NADP+ + 3,4-Dihydroxybenzoate in the cytosol. 4 hydroxybenzoate NADPHoxygen oxidoreductase  3 hydroxylating (EC 1.14.13.33), encoded by pobA [WP_004903543_1].
- O2 + 3,4-Dihydroxybenzoate -> 2 H+ + Cis,cis-Butadiene-1,2,4-tricarboxylate in the cytosol. Protocatechuate 3 4 dioxygenase (EC 1.13.11.3), encoded by pcaH [WP_004750839_1] and pcaG [WP_004899703_1].
- H+ + Cis,cis-Butadiene-1,2,4-tricarboxylate -> 4-Carboxymuconolactone in the cytosol. MUCCY kt (EC 5.5.1.2), encoded by P255_RS09920 [WP_004899694_1].
- H+ + 4-Carboxymuconolactone -> CO2 + 5-Oxo-4,5-dihydrofuran-2-acetate in the cytosol. 4CMLCL kt (EC 4.1.1.44), encoded by pcaC [WP_004899700_1].
- Mucolactone <-> 5-Oxo-4,5-dihydrofuran-2-acetate in the cytosol. Mucolactone isomerase (EC 5.3.3.4), encoded by catC [WP_004905028_1].
- H2O + 5-Oxo-4,5-dihydrofuran-2-acetate -> H+ + 3-Oxoadipate in the cytosol. 3-oxoadipate enol-lactone hydrolase (EC 3.1.1.24), encoded by pcaD [WP_004901726_1].
- Succinyl-CoA + 3-Oxoadipate -> 3-Oxoadipyl-CoA + Succinate in the cytosol. 3-oxoadipate CoA-transferase (EC 2.8.3.6), encoded by P255_RS09930 [WP_004750828_1] and P255_RS06425 [WP_004905040_1].
- H+ + NADH + O2 + Benzoate -> NAD+ + Cis-1,2-Dihydroxycyclohexa-3,5-diene-1-carboxylate in the cytosol. Benzoate 1,2-dioxygenase (EC 1.14.12.10), encoded by (benB [WP_004905032_1] and benC [WP_004905035_1]) or (benA [WP_004752223_1] and benB [WP_004905032_1] and benC [WP_004905035_1]).
- NAD+ + Cis-1,2-Dihydroxycyclohexa-3,5-diene-1-carboxylate -> CO2 + NADH + Catechol in the cytosol. 1,2-dihydrodihydroxybenzoate dehydrogenase (EC 1.3.1.25), encoded by P255_RS06435 [WP_004905036_1].
- O2 + Catechol -> 2 H+ + Cis,cis-Muconate in the cytosol. Catechol 1,2-dioxygenase; (EC 1.13.11.1), encoded by catA [WP_004905031_1].
- H+ + Cis,cis-Muconate <-> Mucolactone in the cytosol. Muconate cycloisomerase (EC 5.5.1.1), encoded by P255_RS06465 [WP_004905027_1].